Organism: Vibrio aerogenes CECT 7868. Proteins placed by automatic annotation (unreviewed entries).

Member: glutathione gamma-glutamate hydrolase (EC 3.4.19.13); gamma-glutamyltransferase (EC 2.3.2.2). Genes: ggt (VA7868_00164, A0A1M5UT55)
  glutathione + H2O = L-cysteinylglycine + L-glutamate [RHEA:28807]
  an S-substituted glutathione + H2O = an S-substituted L-cysteinylglycine + L-glutamate [RHEA:59468]
  an N-terminal (5-L-glutamyl)-[peptide] + an alpha-amino acid = 5-L-glutamyl amino acid + an N-terminal L-alpha-aminoacyl-[peptide] [RHEA:23904]

Pathway: glutathione metabolism (sulfur metabolism) in Vibrio aerogenes CECT 7868.
